# Phytohormone action > signalling peptides > NCRP (non-cysteine-rich-peptide) category > DVL/ROT-peptide activity

Organism: Eucalyptus grandis
Source: MapMan bin assignment (PLAZA 5.0)

Phytohormone action > signalling peptides > NCRP (non-cysteine-rich-peptide) category > DVL/ROT-peptide activity > DVL/RTFL-precursor polypeptide (4):
- Eucgr.H01517
- Eucgr.J01236
- LOC104432701 (uncharacterized protein DDB_G0271670)
- LOC104453818 (uncharacterized LOC104453818)

Identifier: 11.10.1.6
Parent bin: Phytohormone action > signalling peptides > NCRP (non-cysteine-rich-peptide) category
Child terms with annotated genes: Phytohormone action > signalling peptides > NCRP (non-cysteine-rich-peptide) category > DVL/ROT-peptide activity > DVL/RTFL-precursor polypeptide (4)
